Carbohydrate-active enzymes of one genome, by CAZy family (locus or protein name [GenBank protein]).
Glycoside Hydrolases (GH) in 40 proteins; GlycosylTransferases (GT) in 52 proteins; Carbohydrate Esterases (CE) in 5 proteins; Carbohydrate-Binding Modules (CBM) in 4 proteins

GH1 (2): C7H75_11325 [AVP70979.1]; C7H75_14200 [AVP68984.1]
GH3 (2): C7H75_06085 [AVP67559.1]; C7H75_21175 [AVP70209.1]
GH5 (4): C7H75_06220 [AVP67583.1]; C7H75_07755 [AVP67853.1]; C7H75_19865 [AVP69970.1]; C7H75_24025 [AVP71222.1]
GH13 (3): C7H75_15870 [AVP69275.1]; C7H75_09865 [AVP68220.1]; C7H75_14485 (TreY) [AVP69033.1]
GH15 (2): C7H75_03435 (OtsB) [AVP67070.1]; C7H75_15550 [AVP69218.1]
GH19 (1): C7H75_12435 [AVP68676.1]
GH25 (1): C7H75_24055 [AVP70735.1]
GH26 (1): C7H75_03000 [AVP70846.1]
GH43 (1): C7H75_07570 [AVP67820.1]
GH57 (1): C7H75_16670 [AVP71091.1]
GH63 (1): C7H75_24060 [AVP70736.1]
GH65 (3): C7H75_11880 [AVP70993.1]; C7H75_13405 (OtsB) [AVP68849.1]; C7H75_12880 [AVP68756.1]
GH76 (1): C7H75_20595 [AVP70107.1]
GH183 (3): C7H75_24210 [AVP70764.1]; C7H75_21100 [AVP70197.1]; C7H75_16030 [AVP69303.1]
GHnc (10): C7H75_08145 [AVP67920.1]; C7H75_13540 [AVP71022.1]; C7H75_17110 [AVP69481.1]; C7H75_19660 [AVP69932.1]; C7H75_05645 [AVP67477.1]; C7H75_06875 [AVP67698.1]; C7H75_07225 [AVP70897.1]; C7H75_06870 [AVP67697.1]; C7H75_25530 [AVP71438.1]; C7H75_07880 [AVP70913.1]
GHnc+CBM50 (1): C7H75_10960 [AVP68422.1]
GT1 (1): C7H75_10805 [AVP68395.1]
GT2 (17): C7H75_01515 [AVP66738.1]; C7H75_13825 [AVP68917.1]; C7H75_01190 [AVP66685.1]; C7H75_18835 (MftF) [AVP69788.1]; C7H75_01205 [AVP66688.1]; C7H75_03010 [AVP66992.1]; C7H75_05585 [AVP67465.1]; C7H75_24030 [AVP70731.1]; C7H75_04090 [AVP67194.1]; C7H75_17640 [AVP69570.1]; C7H75_00915 [AVP66638.1]; C7H75_01215 [AVP66690.1]; C7H75_13800 [AVP68912.1]; C7H75_14750 [AVP69080.1]; C7H75_13795 [AVP71032.1]; C7H75_23455 [AVP70630.1]; C7H75_20985 [AVP70177.1]
GT4 (8): C7H75_14850 [AVP69097.1]; C7H75_13810 [AVP68914.1]; C7H75_14245 [AVP68992.1]; C7H75_16675 [AVP69410.1]; C7H75_21220 [AVP70216.1]; C7H75_19670 (MshA) [AVP69934.1]; C7H75_08105 [AVP67912.1]; C7H75_11390 [AVP68491.1]
GT9 (1): C7H75_13830 [AVP68918.1]
GT20 (2): C7H75_03955 [AVP67169.1]; C7H75_05610 [AVP67470.1]
GT26 (1): C7H75_20990 [AVP70178.1]
GT28 (1): C7H75_14670 (MurG) [AVP71050.1]
GT35 (1): C7H75_09875 [AVP68222.1]
GT39 (1): C7H75_06830 [AVP67690.1]
GT51 (3): C7H75_23970 [AVP70721.1]; C7H75_23945 [AVP70716.1]; C7H75_23870 [AVP71219.1]
GT53 (3): C7H75_00985 [AVP66652.1]; C7H75_09650 [AVP68186.1]; C7H75_00980 [AVP66651.1]
GT81 (1): C7H75_08080 [AVP67907.1]
GT85 (1): C7H75_01075 [AVP66663.1]
GT87 (3): C7H75_20265 [AVP70043.1]; C7H75_14800 [AVP69088.1]; C7H75_07920 [AVP67880.1]
GT89 (1): C7H75_00930 [AVP66641.1]
GT94 (1): C7H75_21005 [AVP70181.1]
GT119 (4): C7H75_14675 (FtsW) [AVP69067.1]; C7H75_01750 (FtsW) [AVP66777.1]; C7H75_00130 [AVP66497.1]; C7H75_06335 [AVP67603.1]
GTnc (2): C7H75_13805 [AVP68913.1]; C7H75_11865 [AVP68575.1]
CE1 (3): C7H75_05340 [AVP67423.1]; C7H75_00935 [AVP66642.1]; C7H75_11415 [AVP68496.1]
CE14 (2): C7H75_07350 (McA) [AVP70899.1]; C7H75_07950 (MshB) [AVP70915.1]
CBM48+GH13 (3): C7H75_14495 (TreZ) [AVP69035.1]; C7H75_09860 [AVP68219.1]; C7H75_14480 (GlgX) [AVP69032.1]

This is Prescottella equi DSSKP-R-001.